L-proline biosynthesis in Anaerotruncus massiliensis (ex Liu et al. 2021)

Class: Amino-acid biosynthesis. Proteins placed by automatic annotation (unreviewed entries).

Sub-pathway: L-glutamate 5-semialdehyde from L-glutamate
Step 1 of 2: glutamate 5-kinase (EC 2.7.2.11). Genes: proB (D4A47_11860, A0A498CY05)
  L-glutamate + ATP = L-glutamyl 5-phosphate + ADP [RHEA:14877]
Step 2 of 2: glutamate-5-semialdehyde dehydrogenase (EC 1.2.1.41). Genes: proA (D4A47_11865, A0A498CMP6)
  L-glutamate 5-semialdehyde + phosphate + NADP(+) = L-glutamyl 5-phosphate + NADPH + H(+) [RHEA:19541]

Sub-pathway: L-proline from L-glutamate 5-semialdehyde
Step 1 of 1: pyrroline-5-carboxylate reductase (EC 1.5.1.2). Genes: proC (D4A47_00585, A0A498CUV0)
  L-proline + NADP(+) = (S)-1-pyrroline-5-carboxylate + NADPH + 2 H(+) [RHEA:14109]
  L-proline + NAD(+) = (S)-1-pyrroline-5-carboxylate + NADH + 2 H(+) [RHEA:14105]
